# RNA processing > mRNA silencing > transacting siRNA pathway

Organism: Petunia axillaris
Source: MapMan bin assignment (PLAZA 5.0)

RNA processing > mRNA silencing > transacting siRNA pathway > ssRNA polymerase (RDR6) (1):
Peaxi162Scf00073g01420

RNA processing > mRNA silencing > transacting siRNA pathway > regulatory protein (CLSY3/4) (2):
Peaxi162Scf00715g00117, Peaxi162Scf00715g00116

RNA processing > mRNA silencing > transacting siRNA pathway > endoribonuclease (DCL4) (1):
Peaxi162Scf00347g00328

RNA processing > mRNA silencing > transacting siRNA pathway > DRB4-DRB7.1 dsRNA-binding regulator complex (2):
Peaxi162Scf00347g00328 Peaxi162Scf00061g03010

Identifier: 16.9.1
Parent bin: RNA processing > mRNA silencing
Child terms with annotated genes: RNA processing > mRNA silencing > transacting siRNA pathway > ssRNA polymerase (RDR6) (1); RNA processing > mRNA silencing > transacting siRNA pathway > regulatory protein (CLSY3/4) (2); RNA processing > mRNA silencing > transacting siRNA pathway > endoribonuclease (DCL4) (1); RNA processing > mRNA silencing > transacting siRNA pathway > DRB4-DRB7.1 dsRNA-binding regulator complex (2)
